Oxidative phosphorylation in Sulfitobacter sediminilitoris

Class: Energy metabolism. Proteins placed by automatic annotation (unreviewed entries).

Member: cytochrome-c oxidase (EC 7.1.1.9). Genes: ctaD (GV827_05600, A0A6P0C9M1), ccoN (GV827_05760, A0A6P0C9Q3)
  4 Fe(II)-[cytochrome c] + O2 + 8 H(+)(in) = 4 Fe(III)-[cytochrome c] + 2 H2O + 4 H(+)(out) [RHEA:11436]
Other members. Genes: ccoP (GV827_05745, A0A6P0C702)
